Phosphatidylethanolamine biosynthesis in Pantoea deleyi

Class: Phospholipid metabolism. Proteins placed by automatic annotation (unreviewed entries).

Sub-pathway: phosphatidylethanolamine from CDP-diacylglycerol
Step 2 of 2: phosphatidylserine decarboxylase (EC 4.1.1.65). Genes: psd (FJW01_18790, A0A506PUV7)
  a 1,2-diacyl-sn-glycero-3-phospho-L-serine + H(+) = a 1,2-diacyl-sn-glycero-3-phosphoethanolamine + CO2 [RHEA:20828]
